Organism: Thellungiella parvula
Source: PlantRegMap
Method: promoter scan with the factor's binding motif, no further support

Genes with the motif in their promoter (105):
Tp1g00190, Tp1g01920, Tp1g02760, Tp1g06750, Tp1g11320, Tp1g14430, Tp1g15990, Tp1g18950, Tp1g20370, Tp1g20650, Tp1g24860, Tp1g24920, Tp1g24970, Tp1g26410, Tp1g26580, Tp1g27970, Tp1g28500, Tp1g33830, Tp1g33840, Tp1g37540, Tp1g39230, Tp2g00420, Tp2g00630, Tp2g01860, Tp2g03500,
Tp2g05920, Tp2g06100, Tp2g11270, Tp2g11420, Tp2g11830, Tp2g12940, Tp2g15480, Tp2g16660, Tp2g17800, Tp2g18710, Tp2g21970, Tp2g27050, Tp2g30650, Tp2g30660, Tp3g02750, Tp3g03850, Tp3g07950, Tp3g11760, Tp3g15370, Tp3g20680, Tp3g20920, Tp3g33680, Tp3g33690, Tp3g33870, Tp3g34170,
Tp4g00290, Tp4g00630, Tp4g01230, Tp4g10690, Tp4g12060, Tp4g16290, Tp4g17660, Tp4g23070, Tp4g28960, Tp4g29280, Tp4g29530, Tp5g01840, Tp5g02000, Tp5g02280, Tp5g03960, Tp5g06410, Tp5g07460, Tp5g09150, Tp5g09160, Tp5g14040, Tp5g15670, Tp5g22740, Tp5g22890, Tp5g24900, Tp5g25880,
Tp5g32220, Tp5g33540, Tp6g05290, Tp6g12640, Tp6g13730, Tp6g17030, Tp6g18030, Tp6g18040, Tp6g21970, Tp6g24390, Tp6g25330, Tp6g26610, Tp6g29460, Tp6g33730, Tp6g35210, Tp6g37280, Tp6g39140, Tp6g40410, Tp7g02280, Tp7g09680, Tp7g14050, Tp7g17050, Tp7g20360, Tp7g21020, Tp7g21100,
Tp7g21950, Tp7g25840, Tp7g33730, Tp7g33740, Tp7g37120

Regulon: Tp6g00110 targets
